# Cell cycle organisation > DNA replication > preinitiation > origin recognition complex > component ORC6

Organism: Daucus carota
Source: MapMan bin assignment (PLAZA 5.0)

Genes assigned to this bin (1):
- DCAR_007149

Identifier: 13.2.1.1.6
Parent bin: Cell cycle organisation > DNA replication > preinitiation > origin recognition complex
